2-dehydro-3-deoxy-D-gluconate degradation in Franconibacter pulveris

Class: Carbohydrate acid metabolism. Proteins placed by automatic annotation (unreviewed entries).

Sub-pathway: D-glyceraldehyde 3-phosphate and pyruvate from 2-dehydro-3-deoxy-D-gluconate
Step 2 of 2: 2-dehydro-3-deoxy-phosphogluconate aldolase (EC 4.1.2.14); 2-dehydro-3-deoxy-phosphogluconate/2-dehydro-3-deoxy-6-phosphogalactonate aldolase (EC 4.1.2.55); (4S)-4-hydroxy-2-oxoglutarate aldolase (EC 4.1.3.42). Genes: ACH50_19880 (A0A0J8VIR4)
  2-dehydro-3-deoxy-6-phospho-D-gluconate = D-glyceraldehyde 3-phosphate + pyruvate [RHEA:17089]
  (4S)-4-hydroxy-2-oxoglutarate = glyoxylate + pyruvate [RHEA:35639]
